AGORA2 Borkfalkia ceftriaxoniphila HDS1380: Purine synthesis
Organism: Borkfalkia ceftriaxoniphila HDS1380
11 reactions and 10 genes.

reaction | equation | compartment | EC | gene rule | PMID
ADSL1r: adenylsuccinate lyase | N6-(1,2-Dicarboxyethyl)-AMP ⇌ AMP + Fumarate | cytosol | 4.3.2.2 | Candidatus_Borkfalki_ceftriaxoniphila_HDS1380.RAST.CDS.2328 | -
ADSL2r: adenylosuccinate lyase | (S)-2-[5-Amino-1-(5-phospho-D-ribosyl)imidazole-4-carboxamido]succinate ⇌ 5-Amino-1-(5-Phospho-D-ribosyl)imidazole-4-carboxamide + Fumarate | cytosol | 4.3.2.2 | Candidatus_Borkfalki_ceftriaxoniphila_HDS1380.RAST.CDS.2328 | -
AICART: Phosphoribosylaminoimidazolecarboxamide Formyltransferase | 10-Formyltetrahydrofolate + 5-Amino-1-(5-Phospho-D-ribosyl)imidazole-4-carboxamide ⇌ 5-Formamido-1-(5-phospho-D-ribosyl)imidazole-4-carboxamide + 5,6,7,8-Tetrahydrofolate | cytosol | 2.1.2.3 | Candidatus_Borkfalki_ceftriaxoniphila_HDS1380.RAST.CDS.2100 and Candidatus_Borkfalki_ceftriaxoniphila_HDS1380.RAST.CDS.2100 | -
IMPC: IMP Cyclohydrolase | H2O + IMP ⇌ 5-Formamido-1-(5-phospho-D-ribosyl)imidazole-4-carboxamide | cytosol | 2.1.2.3, 3.5.4.10 | Candidatus_Borkfalki_ceftriaxoniphila_HDS1380.RAST.CDS.2100 and Candidatus_Borkfalki_ceftriaxoniphila_HDS1380.RAST.CDS.2100 | -
GLUPRT: Glutamine Phosphoribosyldiphosphate Amidotransferase | L-glutamine + H2O + 5-Phospho-alpha-D-ribose 1-diphosphate → L-glutamate + Diphosphate + 5-Phospho-beta-D-ribosylamine | cytosol | 2.4.2.14 | Candidatus_Borkfalki_ceftriaxoniphila_HDS1380.RAST.CDS.2096 or Candidatus_Borkfalki_ceftriaxoniphila_HDS1380.RAST.CDS.167 | -
PRAGS: phosphoribosylglycinamide synthetase | ATP + Glycine + 5-Phospho-beta-D-ribosylamine → ADP + N1-(5-Phospho-D-ribosyl)glycinamide + H+ + phosphate | cytosol | 6.3.4.13 | Candidatus_Borkfalki_ceftriaxoniphila_HDS1380.RAST.CDS.2101 | -
GARFTi: phosphoribosylglycinamide formyltransferase, irreversible | 10-Formyltetrahydrofolate + N1-(5-Phospho-D-ribosyl)glycinamide → N2-Formyl-N1-(5-phospho-D-ribosyl)glycinamide + H+ + 5,6,7,8-Tetrahydrofolate | cytosol | 2.1.2.2 | Candidatus_Borkfalki_ceftriaxoniphila_HDS1380.RAST.CDS.2098 | -
PRFGS: Phosphoribosylformylglycinamidine Synthase | ATP + N2-Formyl-N1-(5-phospho-D-ribosyl)glycinamide + L-glutamine + H2O → ADP + 2-(Formamido)-N1-(5-phospho-D-ribosyl)acetamidine + L-glutamate + H+ + phosphate | cytosol | 6.3.5.3 | Candidatus_Borkfalki_ceftriaxoniphila_HDS1380.RAST.CDS.2102 and unknown gene and Candidatus_Borkfalki_ceftriaxoniphila_HDS1380.RAST.CDS.2102 | -
PRAIS: phosphoribosylaminoimidazole synthase | ATP + 2-(Formamido)-N1-(5-phospho-D-ribosyl)acetamidine → ADP + 5-amino-1-(5-phospho-D-ribosyl)imidazole + 2 H+ + phosphate | cytosol | 6.3.3.1 | Candidatus_Borkfalki_ceftriaxoniphila_HDS1380.RAST.CDS.2097 | -
AIRC4: Phosphoribosylaminoimidazole carboxylase | 5-amino-1-(5-phospho-D-ribosyl)imidazole + ATP + Bicarbonate → 5-amino-1-(5-phospho-D-ribosyl)imidazole-4-carboxylate + ADP + H+ + phosphate | cytosol | 4.1.1.21 | unknown gene and Candidatus_Borkfalki_ceftriaxoniphila_HDS1380.RAST.CDS.2094 | -
PRASCSi: phosphoribosylaminoimidazolesuccinocarboxamide synthase | 5-amino-1-(5-phospho-D-ribosyl)imidazole-4-carboxylate + L-aspartate + ATP → (S)-2-[5-Amino-1-(5-phospho-D-ribosyl)imidazole-4-carboxamido]succinate + ADP + H+ + phosphate | cytosol | 6.3.2.6 | Candidatus_Borkfalki_ceftriaxoniphila_HDS1380.RAST.CDS.2095 | -